Lipoprotein biosynthesis (N-acyl transfer) in Pseudomonas protegens Pf-5

Class: Protein modification. Proteins placed by automatic annotation (unreviewed entries).

Member: apolipoprotein N-acyltransferase (EC 2.3.1.269). Genes: lnt (PFL_5436, Q4K5H9)
  N-terminal S-1,2-diacyl-sn-glyceryl-L-cysteinyl-[lipoprotein] + a glycerophospholipid = N-acyl-S-1,2-diacyl-sn-glyceryl-L-cysteinyl-[lipoprotein] + a 2-acyl-sn-glycero-3-phospholipid + H(+) [RHEA:48228]
